One subsystem of EMBL GEMs Moraxella osloensis CCUG 350, a genome-scale metabolic model of Moraxella osloensis CCUG 350: 7 reactions and 6 genes.
The model file names no subsystems; reactions are grouped by the subsystem or pathway that their identifiers have in BiGG, VMH, KEGG or MetaCyc, so a group may be only a fragment of its pathway.

1. Alanine racemase, EC 5.1.1.1
   L-Alanine <-> D-Alanine  (cytosol)
   Genes: alr [WP_062331230_1]

2. D-Amino acid dehydrogenase, EC 1.4.99.1
   D-Alanine + FAD + H2O -> FADH2 + Ammonium + Pyruvate  (cytosol)
   Genes: AXE82_RS08380 [WP_062333603_1]

3. L-alanine transaminase, EC 2.6.1.2
   2-Oxoglutarate + L-Alanine <-> L-Glutamate + Pyruvate  (cytosol)
   Genes: WP_062333913.1

4. Aspartate transaminase, EC 2.6.1.1
   2-Oxoglutarate + L-Aspartate <-> L-Glutamate + Oxaloacetate  (cytosol)
   Genes: WP_062333913.1

5. Aspartate semialdehyde dehydrogenase  irreversible, EC 1.2.1.11
   4-Phospho-L-aspartate + H+ + NADPH -> L-Aspartate 4-semialdehyde + NADP+ + Phosphate  (cytosol)
   Genes: asd [WP_062334313_1]

6. L-asparaginase, EC 3.5.1.38
   L-Asparagine + H2O -> L-Aspartate + Ammonium  (cytosol)
   Genes: AXE82_RS10655 [WP_062334549_1]

7. L-aspartate oxidase, EC 1.4.3.2
   L-Aspartate + H2O + O2 -> Hydrogen peroxide + Ammonium + Oxaloacetate  (cytosol)
   Genes: WP_062334908.1

Genes: alr, WP_062333913.1, asd, AXE82_RS10655, WP_062334908.1, AXE82_RS08380

Subsystem: Alanine and Aspartate Metabolism